Tetrahydrofolate biosynthesis in Mucilaginibacter gossypiicola

Class: Cofactor biosynthesis. Proteins placed by automatic annotation (unreviewed entries).

Sub-pathway: 2-amino-4-hydroxy-6-hydroxymethyl-7,8-dihydropteridine diphosphate from 7,8-dihydroneopterin triphosphate
Step 3 of 4: dihydroneopterin aldolase (EC 4.1.2.25). Genes: SAMN05192574_10184 (A0A1H7ZK93)
  7,8-dihydroneopterin = 6-hydroxymethyl-7,8-dihydropterin + glycolaldehyde [RHEA:10540]

Sub-pathway: 5,6,7,8-tetrahydrofolate from 7,8-dihydrofolate
Step 1 of 1: dihydrofolate reductase (EC 1.5.1.3). Genes: SAMN05192574_103369 (A0A1H8H3F6)
  (6S)-5,6,7,8-tetrahydrofolate + NADP(+) = 7,8-dihydrofolate + NADPH + H(+) [RHEA:15009]

Not placed at a step:
Other members. Genes: SAMN05192574_103338 (A0A1H8GZJ2)
